Pectin degradation in Pedobacter xixiisoli

Class: Glycan metabolism. Proteins placed by automatic annotation (unreviewed entries).

Sub-pathway: 2-dehydro-3-deoxy-D-gluconate from pectin
Step 1 of 5: pectinesterase (EC 3.1.1.11). Genes: SAMN06297358_0522 (A0A285ZR56), SAMN06297358_1567 (A0A285ZXN8), SAMN06297358_1566 (A0A285ZXP3)
  [(1->4)-alpha-D-galacturonosyl methyl ester](n) + n H2O = [(1->4)-alpha-D-galacturonosyl](n) + n methanol + n H(+) [RHEA:22380]
Step 4 of 5: 5-dehydro-4-deoxy-D-glucuronate isomerase (EC 5.3.1.17). Genes: kduI (SAMN06297358_0550, A0A285ZRE8)
  5-dehydro-4-deoxy-D-glucuronate = 3-deoxy-D-glycero-2,5-hexodiulosonate [RHEA:23896]
